Organism: Gimesia algae. Proteins placed by automatic annotation (unreviewed entries).

Member: N-acetylmuramic acid 6-phosphate etherase (EC 4.2.1.126). Genes: murQ (Pan161_31030, A0A517VEM3)
  N-acetyl-D-muramate 6-phosphate + H2O = N-acetyl-D-glucosamine 6-phosphate + (R)-lactate [RHEA:26410]

Pathway: N-acetylmuramate degradation (amino-sugar metabolism) in Gimesia algae.
